Organism: Petunia axillaris
Source: PlantRegMap
Method: promoter scan with the factor's binding motif, no further support

Genes with the motif in their promoter (706):
Peaxi162Scf00000g00067 Peaxi162Scf00000g06410 Peaxi162Scf00001g00018 Peaxi162Scf00001g00030 Peaxi162Scf00001g00541 Peaxi162Scf00001g00604 Peaxi162Scf00002g00332 Peaxi162Scf00002g00534 Peaxi162Scf00002g03614 Peaxi162Scf00003g00059 Peaxi162Scf00003g00069 Peaxi162Scf00003g00147 Peaxi162Scf00003g00149 Peaxi162Scf00003g00217 Peaxi162Scf00003g00728 Peaxi162Scf00003g02037 Peaxi162Scf00003g02311 Peaxi162Scf00003g02333 Peaxi162Scf00003g03951 Peaxi162Scf00003g04025 Peaxi162Scf00003g05340 Peaxi162Scf00003t00133 Peaxi162Scf00003t00141 Peaxi162Scf00004g00041 Peaxi162Scf00004g01513
Peaxi162Scf00004g02625 Peaxi162Scf00005g04811 Peaxi162Scf00006g02914 Peaxi162Scf00007g00272 Peaxi162Scf00007g00718 Peaxi162Scf00007g00811 Peaxi162Scf00007g00831 Peaxi162Scf00007g01727 Peaxi162Scf00008g03911 Peaxi162Scf00009g00227 Peaxi162Scf00009g00228 Peaxi162Scf00009g00329 Peaxi162Scf00009t00031 Peaxi162Scf00010g00079 Peaxi162Scf00010g00351 Peaxi162Scf00011g00092 Peaxi162Scf00011g00193 Peaxi162Scf00011g00432 Peaxi162Scf00011g01123 Peaxi162Scf00012g02716 Peaxi162Scf00013g00122 Peaxi162Scf00013g00627 Peaxi162Scf00013t00341 Peaxi162Scf00014g00127 Peaxi162Scf00014g00413
Peaxi162Scf00014g02326 Peaxi162Scf00014g02412 Peaxi162Scf00014t00112 Peaxi162Scf00015g00812 Peaxi162Scf00015g00833 Peaxi162Scf00015g00942 Peaxi162Scf00015t00012 Peaxi162Scf00016g00134 Peaxi162Scf00016g00142 Peaxi162Scf00016g01936 Peaxi162Scf00016g02417 Peaxi162Scf00016g03243 Peaxi162Scf00016g03456 Peaxi162Scf00016t00101 Peaxi162Scf00016t00281 Peaxi162Scf00017g00044 Peaxi162Scf00017g00244 Peaxi162Scf00017g02122 Peaxi162Scf00017g02211 Peaxi162Scf00017g02624 Peaxi162Scf00018g00027 Peaxi162Scf00020g00138 Peaxi162Scf00021g00116 Peaxi162Scf00021g00238 Peaxi162Scf00021g00718
Peaxi162Scf00022g00310 Peaxi162Scf00023g01024 Peaxi162Scf00023g01123 Peaxi162Scf00023g02229 Peaxi162Scf00024g01820 Peaxi162Scf00024t00031 Peaxi162Scf00025g03018 Peaxi162Scf00027g00057 Peaxi162Scf00027g00165 Peaxi162Scf00028g01110 Peaxi162Scf00031g00232 Peaxi162Scf00032g00077 Peaxi162Scf00032g00233 Peaxi162Scf00033g03018 Peaxi162Scf00033t00111 Peaxi162Scf00034g00087 Peaxi162Scf00034g00221 Peaxi162Scf00036g01621 Peaxi162Scf00036g01918 Peaxi162Scf00037g00237 Peaxi162Scf00037g01815 Peaxi162Scf00038g00131 Peaxi162Scf00038g00727 Peaxi162Scf00038g00824 Peaxi162Scf00038g01627
Peaxi162Scf00038g01742 Peaxi162Scf00038g02414 Peaxi162Scf00038t00161 Peaxi162Scf00039g00054 Peaxi162Scf00039g00218 Peaxi162Scf00039g01017 Peaxi162Scf00040g00315 Peaxi162Scf00040g00425 Peaxi162Scf00042g02521 Peaxi162Scf00043g00272 Peaxi162Scf00043g01711 Peaxi162Scf00045g00192 Peaxi162Scf00045g00725 Peaxi162Scf00045g01025 Peaxi162Scf00045g02523 Peaxi162Scf00045t00011 Peaxi162Scf00047g00633 Peaxi162Scf00047g00710 Peaxi162Scf00047g00925 Peaxi162Scf00048g00184 Peaxi162Scf00049g00208 Peaxi162Scf00049g01210 Peaxi162Scf00050g01110 Peaxi162Scf00051g00105 Peaxi162Scf00051g00625
Peaxi162Scf00051g00732 Peaxi162Scf00051g01311 Peaxi162Scf00051g01715 Peaxi162Scf00055g00012 Peaxi162Scf00055g00073 Peaxi162Scf00055g01011 Peaxi162Scf00056g00123 Peaxi162Scf00057g00136 Peaxi162Scf00057g00228 Peaxi162Scf00057g02721 Peaxi162Scf00057g10141 Peaxi162Scf00061g03010 Peaxi162Scf00062g01021 Peaxi162Scf00062g02216 Peaxi162Scf00064g00526 Peaxi162Scf00065g00101 Peaxi162Scf00065g01531 Peaxi162Scf00066g01134 Peaxi162Scf00067g00621 Peaxi162Scf00069g02023 Peaxi162Scf00069g02232 Peaxi162Scf00071g02312 Peaxi162Scf00072t00031 Peaxi162Scf00073g00720 Peaxi162Scf00073g02027
Peaxi162Scf00074g00363 Peaxi162Scf00074g00737 Peaxi162Scf00074g00821 Peaxi162Scf00074g01026 Peaxi162Scf00074g01737 Peaxi162Scf00074g02034 Peaxi162Scf00074t00141 Peaxi162Scf00078g00103 Peaxi162Scf00078g00146 Peaxi162Scf00078g00352 Peaxi162Scf00078g00911 Peaxi162Scf00078g01124 Peaxi162Scf00078g01146 Peaxi162Scf00079g02327 Peaxi162Scf00079t00231 Peaxi162Scf00079t00232 Peaxi162Scf00081g00917 Peaxi162Scf00082g00013 Peaxi162Scf00082g00122 Peaxi162Scf00083g00516 Peaxi162Scf00083g00621 Peaxi162Scf00084g00314 Peaxi162Scf00084g01221 Peaxi162Scf00086g00916 Peaxi162Scf00087g00012
Peaxi162Scf00087g00091 Peaxi162Scf00088g00077 Peaxi162Scf00089g01438 Peaxi162Scf00089g01530 Peaxi162Scf00089g01810 Peaxi162Scf00090g00818 Peaxi162Scf00092g01520 Peaxi162Scf00095g00072 Peaxi162Scf00095g00221 Peaxi162Scf00095g00411 Peaxi162Scf00095g10135 Peaxi162Scf00096g00062 Peaxi162Scf00096g00157 Peaxi162Scf00096g01849 Peaxi162Scf00098g01533 Peaxi162Scf00101g01521 Peaxi162Scf00102g01037 Peaxi162Scf00102g01063 Peaxi162Scf00102t00081 Peaxi162Scf00103g00212 Peaxi162Scf00103t00111 Peaxi162Scf00103t00112 Peaxi162Scf00104g01210 Peaxi162Scf00106g00072 Peaxi162Scf00109g00020
Peaxi162Scf00109g00029 Peaxi162Scf00110g00156 Peaxi162Scf00110g00619 Peaxi162Scf00111g00083 Peaxi162Scf00111g01137 Peaxi162Scf00111g01465 Peaxi162Scf00114g00812 Peaxi162Scf00115g00051 Peaxi162Scf00116g00016 Peaxi162Scf00116g00214 Peaxi162Scf00118g00217 Peaxi162Scf00118t00041 Peaxi162Scf00119g00710 Peaxi162Scf00119g00829 Peaxi162Scf00120g00721 Peaxi162Scf00122g00032 Peaxi162Scf00122g00723 Peaxi162Scf00125g01319 Peaxi162Scf00126g00241 Peaxi162Scf00126g10123 Peaxi162Scf00127g00131 Peaxi162Scf00128g00219 Peaxi162Scf00128g00443 Peaxi162Scf00128g01746 Peaxi162Scf00128t00081
Peaxi162Scf00129g00433 Peaxi162Scf00131g00175 Peaxi162Scf00131g00510 Peaxi162Scf00132g00112 Peaxi162Scf00132g00120 Peaxi162Scf00132g00240 Peaxi162Scf00133g00016 Peaxi162Scf00135g00025 Peaxi162Scf00138g00610 Peaxi162Scf00139g01315 Peaxi162Scf00140g00058 Peaxi162Scf00140g01133 Peaxi162Scf00141g00133 Peaxi162Scf00141g00339 Peaxi162Scf00141g00726 Peaxi162Scf00145g00117 Peaxi162Scf00145g01311 Peaxi162Scf00146t00032 Peaxi162Scf00149t00091 Peaxi162Scf00150g01614 Peaxi162Scf00152g00066 Peaxi162Scf00152g00236 Peaxi162Scf00152g00242 Peaxi162Scf00152g01233 Peaxi162Scf00154g00026
Peaxi162Scf00154g00124 Peaxi162Scf00159g01636 Peaxi162Scf00160g00719 Peaxi162Scf00160g01521 Peaxi162Scf00160g01753 Peaxi162Scf00162g00155 Peaxi162Scf00164g00108 Peaxi162Scf00164g00414 Peaxi162Scf00164g00613 Peaxi162Scf00164g00614 Peaxi162Scf00164g01138 Peaxi162Scf00164t00161 Peaxi162Scf00165g00821 Peaxi162Scf00165g01517 Peaxi162Scf00165g01724 Peaxi162Scf00165t00184 Peaxi162Scf00166g00344 Peaxi162Scf00166g00641 Peaxi162Scf00166t00051 Peaxi162Scf00167t00011 Peaxi162Scf00169g00318 Peaxi162Scf00169g00514 Peaxi162Scf00170g00926 Peaxi162Scf00170g01343 Peaxi162Scf00170t00112
Peaxi162Scf00171g00133 Peaxi162Scf00171g00243 Peaxi162Scf00175g00017 Peaxi162Scf00175g00930 Peaxi162Scf00175t00012 Peaxi162Scf00177g00512 Peaxi162Scf00177g01234 Peaxi162Scf00177t00111 Peaxi162Scf00179g00044 Peaxi162Scf00180g00011 Peaxi162Scf00182g00009 Peaxi162Scf00182g00105 Peaxi162Scf00183g00042 Peaxi162Scf00183t00071 Peaxi162Scf00184g00083 Peaxi162Scf00185t00081 Peaxi162Scf00186g01312 Peaxi162Scf00188g01216 Peaxi162Scf00189g00124 Peaxi162Scf00189t00071 Peaxi162Scf00190t00071 Peaxi162Scf00190t00091 Peaxi162Scf00191g01018 Peaxi162Scf00191t00072 Peaxi162Scf00191t00073
Peaxi162Scf00192g00836 Peaxi162Scf00193g00098 Peaxi162Scf00193t00021 Peaxi162Scf00194g00020 Peaxi162Scf00194g00625 Peaxi162Scf00196g00108 Peaxi162Scf00197g00004 Peaxi162Scf00197g00027 Peaxi162Scf00197g00048 Peaxi162Scf00198g00156 Peaxi162Scf00198g00518 Peaxi162Scf00201g00128 Peaxi162Scf00205g00053 Peaxi162Scf00205g00072 Peaxi162Scf00207g00021 Peaxi162Scf00207g00746 Peaxi162Scf00207g01212 Peaxi162Scf00207g01412 Peaxi162Scf00207t00122 Peaxi162Scf00209g00005 Peaxi162Scf00209g00069 Peaxi162Scf00209g00714 Peaxi162Scf00210g00225 Peaxi162Scf00211g00073 Peaxi162Scf00212t00121
Peaxi162Scf00218g00415 Peaxi162Scf00222g00064 Peaxi162Scf00225g00412 Peaxi162Scf00226g00318 Peaxi162Scf00226g00416 Peaxi162Scf00228g00113 Peaxi162Scf00230g00029 Peaxi162Scf00231g01015 Peaxi162Scf00232g00118 Peaxi162Scf00234t00081 Peaxi162Scf00235g00833 Peaxi162Scf00236g00077 Peaxi162Scf00238g00149 Peaxi162Scf00239g00098 Peaxi162Scf00245t00092 Peaxi162Scf00247g00049 Peaxi162Scf00247g00314 Peaxi162Scf00247g00721 Peaxi162Scf00249g00068 Peaxi162Scf00249g00712 Peaxi162Scf00249g01221 Peaxi162Scf00252g00311 Peaxi162Scf00256g00811 Peaxi162Scf00259g00009 Peaxi162Scf00259g00104
Peaxi162Scf00262g00618 Peaxi162Scf00263g01019 Peaxi162Scf00264g00321 Peaxi162Scf00267g00138 Peaxi162Scf00270g00009 Peaxi162Scf00270g00417 Peaxi162Scf00271g00835 Peaxi162Scf00272g00002 Peaxi162Scf00275g00215 Peaxi162Scf00280g00051 Peaxi162Scf00282g00062 Peaxi162Scf00284g00521 Peaxi162Scf00285g00928 Peaxi162Scf00287g00133 Peaxi162Scf00287g01315 Peaxi162Scf00290g00062 Peaxi162Scf00290g00115 Peaxi162Scf00295g00033 Peaxi162Scf00295g00610 Peaxi162Scf00295t00101 Peaxi162Scf00298g00612 Peaxi162Scf00299g00355 Peaxi162Scf00300g00837 Peaxi162Scf00301t00061 Peaxi162Scf00304g00414
Peaxi162Scf00305g00019 Peaxi162Scf00309g00064 Peaxi162Scf00309g00418 Peaxi162Scf00310g00711 Peaxi162Scf00311g01420 Peaxi162Scf00312g00015 Peaxi162Scf00312g00520 Peaxi162Scf00312g00813 Peaxi162Scf00312t00051 Peaxi162Scf00314g00228 Peaxi162Scf00314g00515 Peaxi162Scf00314g00840 Peaxi162Scf00314g01027 Peaxi162Scf00315g00049 Peaxi162Scf00320g00316 Peaxi162Scf00321g00124 Peaxi162Scf00323g00924 Peaxi162Scf00323t00012 Peaxi162Scf00325g00018 Peaxi162Scf00325g00099 Peaxi162Scf00328g00127 Peaxi162Scf00331g01112 Peaxi162Scf00332g00130 Peaxi162Scf00332g00627 Peaxi162Scf00332g00758
Peaxi162Scf00332g00767 Peaxi162Scf00332t00001 Peaxi162Scf00335g00096 Peaxi162Scf00335g01210 Peaxi162Scf00337g00625 Peaxi162Scf00342g00917 Peaxi162Scf00346g01015 Peaxi162Scf00347g00517 Peaxi162Scf00352g01036 Peaxi162Scf00357g00114 Peaxi162Scf00357g00841 Peaxi162Scf00358g00620 Peaxi162Scf00362g00949 Peaxi162Scf00362g01044 Peaxi162Scf00362g01152 Peaxi162Scf00364g00023 Peaxi162Scf00364t00001 Peaxi162Scf00375t00001 Peaxi162Scf00375t00002 Peaxi162Scf00377g00920 Peaxi162Scf00379g00210 Peaxi162Scf00380g00710 Peaxi162Scf00381g00091 Peaxi162Scf00382g00067 Peaxi162Scf00382g00712
Peaxi162Scf00383g00092 Peaxi162Scf00384g00118 Peaxi162Scf00385g00620 Peaxi162Scf00385g00810 Peaxi162Scf00389g00082 Peaxi162Scf00389g00810 Peaxi162Scf00390g00125 Peaxi162Scf00390g00126 Peaxi162Scf00390g00530 Peaxi162Scf00390g00720 Peaxi162Scf00391g00732 Peaxi162Scf00392g00416 Peaxi162Scf00392g00730 Peaxi162Scf00394g00818 Peaxi162Scf00397g00041 Peaxi162Scf00398g00058 Peaxi162Scf00398g00720 Peaxi162Scf00398g10011 Peaxi162Scf00399g00088 Peaxi162Scf00401g00117 Peaxi162Scf00406g00211 Peaxi162Scf00406g00232 Peaxi162Scf00413g00117 Peaxi162Scf00415g00518 Peaxi162Scf00417g01212
Peaxi162Scf00419g00024 Peaxi162Scf00420g00454 Peaxi162Scf00420g00555 Peaxi162Scf00420g00830 Peaxi162Scf00423g00097 Peaxi162Scf00423g00611 Peaxi162Scf00429g00122 Peaxi162Scf00430g00019 Peaxi162Scf00435g00032 Peaxi162Scf00435g01013 Peaxi162Scf00436g00024 Peaxi162Scf00437g00053 Peaxi162Scf00437g00632 Peaxi162Scf00438g00827 Peaxi162Scf00440g00111 Peaxi162Scf00442g00033 Peaxi162Scf00442g00619 Peaxi162Scf00444g00429 Peaxi162Scf00444g00533 Peaxi162Scf00445g00105 Peaxi162Scf00446g00213 Peaxi162Scf00450g00126 Peaxi162Scf00450g00736 Peaxi162Scf00450g00866 Peaxi162Scf00450g00868
Peaxi162Scf00451g00213 Peaxi162Scf00451t00012 Peaxi162Scf00452g00844 Peaxi162Scf00454g00012 Peaxi162Scf00456g00026 Peaxi162Scf00456g00033 Peaxi162Scf00456g00036 Peaxi162Scf00459g00124 Peaxi162Scf00460g00076 Peaxi162Scf00461g00091 Peaxi162Scf00461g01118 Peaxi162Scf00464g00436 Peaxi162Scf00466g00012 Peaxi162Scf00469g00034 Peaxi162Scf00475g00037 Peaxi162Scf00481g00052 Peaxi162Scf00481g00330 Peaxi162Scf00481g00619 Peaxi162Scf00487g00054 Peaxi162Scf00487g00110 Peaxi162Scf00492g00017 Peaxi162Scf00497g00065 Peaxi162Scf00500g00076 Peaxi162Scf00515g00313 Peaxi162Scf00519g00116
Peaxi162Scf00522g00028 Peaxi162Scf00524g00056 Peaxi162Scf00531g00038 Peaxi162Scf00535g00123 Peaxi162Scf00536g00053 Peaxi162Scf00539g00036 Peaxi162Scf00539g00411 Peaxi162Scf00545g00027 Peaxi162Scf00546g00021 Peaxi162Scf00548g00018 Peaxi162Scf00548g00314 Peaxi162Scf00553g00052 Peaxi162Scf00553g00627 Peaxi162Scf00553g10111 Peaxi162Scf00559g00315 Peaxi162Scf00569g00116 Peaxi162Scf00572g00612 Peaxi162Scf00576g00062 Peaxi162Scf00577g00006 Peaxi162Scf00582g00818 Peaxi162Scf00583g00531 Peaxi162Scf00588g00126 Peaxi162Scf00589g00217 Peaxi162Scf00592g00413 Peaxi162Scf00594g00311
Peaxi162Scf00595g00041 Peaxi162Scf00600g00024 Peaxi162Scf00606t00021 Peaxi162Scf00608g00058 Peaxi162Scf00610g00313 Peaxi162Scf00611t00011 Peaxi162Scf00615g00064 Peaxi162Scf00616g00632 Peaxi162Scf00618g00037 Peaxi162Scf00618g00342 Peaxi162Scf00618g10022 Peaxi162Scf00620g00003 Peaxi162Scf00620g00121 Peaxi162Scf00620g00620 Peaxi162Scf00623g00007 Peaxi162Scf00623g00518 Peaxi162Scf00624g00036 Peaxi162Scf00624g00314 Peaxi162Scf00625g00037 Peaxi162Scf00627g00008 Peaxi162Scf00630g00001 Peaxi162Scf00632g00311 Peaxi162Scf00634t00031 Peaxi162Scf00635g00714 Peaxi162Scf00641g00318
Peaxi162Scf00643g00113 Peaxi162Scf00647g00014 Peaxi162Scf00647g00117 Peaxi162Scf00647t00021 Peaxi162Scf00651g00626 Peaxi162Scf00655g00330 Peaxi162Scf00656g00012 Peaxi162Scf00658g00041 Peaxi162Scf00658g00047 Peaxi162Scf00661g00042 Peaxi162Scf00661g00421 Peaxi162Scf00661g00423 Peaxi162Scf00663g00319 Peaxi162Scf00666g00008 Peaxi162Scf00672g00516 Peaxi162Scf00673g00021 Peaxi162Scf00679g00004 Peaxi162Scf00681g00022 Peaxi162Scf00681g00024 Peaxi162Scf00683g00032 Peaxi162Scf00683g00459 Peaxi162Scf00684g00316 Peaxi162Scf00684g00413 Peaxi162Scf00687g00610 Peaxi162Scf00688g10013
Peaxi162Scf00689g00017 Peaxi162Scf00689g00126 Peaxi162Scf00691g00417 Peaxi162Scf00692g00414 Peaxi162Scf00696g00024 Peaxi162Scf00699g00520 Peaxi162Scf00699g00611 Peaxi162Scf00700g00731 Peaxi162Scf00701g00021 Peaxi162Scf00701t00051 Peaxi162Scf00708g00211 Peaxi162Scf00715g00118 Peaxi162Scf00721g00033 Peaxi162Scf00732g00317 Peaxi162Scf00739g00126 Peaxi162Scf00739g00425 Peaxi162Scf00740g00002 Peaxi162Scf00744g00019 Peaxi162Scf00744g00360 Peaxi162Scf00745g00012 Peaxi162Scf00745g00017 Peaxi162Scf00745g00846 Peaxi162Scf00747g00120 Peaxi162Scf00752g00410 Peaxi162Scf00756t00011
Peaxi162Scf00760t00013 Peaxi162Scf00764t00002 Peaxi162Scf00773g00120 Peaxi162Scf00774g00001 Peaxi162Scf00774g00121 Peaxi162Scf00776g00033 Peaxi162Scf00779g00211 Peaxi162Scf00786g00013 Peaxi162Scf00793g00345 Peaxi162Scf00801g00048 Peaxi162Scf00802g00035 Peaxi162Scf00810g00008 Peaxi162Scf00814g00225 Peaxi162Scf00815g00349 Peaxi162Scf00817g00120 Peaxi162Scf00825g00310 Peaxi162Scf00827g00410 Peaxi162Scf00828g00116 Peaxi162Scf00839g00023 Peaxi162Scf00848g00318 Peaxi162Scf00849g00006 Peaxi162Scf00864g00009 Peaxi162Scf00871g00029 Peaxi162Scf00879g00218 Peaxi162Scf00893g00005
Peaxi162Scf00895t00031 Peaxi162Scf00900g00110 Peaxi162Scf00904g00464 Peaxi162Scf00906g00002 Peaxi162Scf00918g00026 Peaxi162Scf00922g00319 Peaxi162Scf00926g00112 Peaxi162Scf00926g00514 Peaxi162Scf00934g00138 Peaxi162Scf00938t00011 Peaxi162Scf00938t00012 Peaxi162Scf00938t00013 Peaxi162Scf00942g00119 Peaxi162Scf00945g00215 Peaxi162Scf00953g00216 Peaxi162Scf00955g00322 Peaxi162Scf00956g00315 Peaxi162Scf00957g00321 Peaxi162Scf00957g00332 Peaxi162Scf00960t00011 Peaxi162Scf00964g00022 Peaxi162Scf00969g00006 Peaxi162Scf00981g00045 Peaxi162Scf00981g00312 Peaxi162Scf00983g00005
Peaxi162Scf00991t00031 Peaxi162Scf00991t00032 Peaxi162Scf00993t00031 Peaxi162Scf01002g00123 Peaxi162Scf01010g00117 Peaxi162Scf01022g00023 Peaxi162Scf01023g00417 Peaxi162Scf01030g00115 Peaxi162Scf01032g00005 Peaxi162Scf01062g00004 Peaxi162Scf01068g00019 Peaxi162Scf01073g00116 Peaxi162Scf01078g00415 Peaxi162Scf01079g00008 Peaxi162Scf01082g00316 Peaxi162Scf01090t00001 Peaxi162Scf01105g00008 Peaxi162Scf01112g00011 Peaxi162Scf01124g00005 Peaxi162Scf01124g00121 Peaxi162Scf01127g00030 Peaxi162Scf01132t00012 Peaxi162Scf01141t00001 Peaxi162Scf01161g00322 Peaxi162Scf01176g00150
Peaxi162Scf01178g00019 Peaxi162Scf01200g00027 Peaxi162Scf01216g00030 Peaxi162Scf01248g00421 Peaxi162Scf01254g00024 Peaxi162Scf01257g00029 Peaxi162Scf01270g00119 Peaxi162Scf01287g00010 Peaxi162Scf01310g00114 Peaxi162Scf01311g00016 Peaxi162Scf01320g00002 Peaxi162Scf01415g00032 Peaxi162Scf01425t00011 Peaxi162Scf01433t00002 Peaxi162Scf01445g00005 Peaxi162Scf01462g00001 Peaxi162Scf01528g00012 Peaxi162Scf01533g00007 Peaxi162Scf01550g00016 Peaxi162Scf01607g00116 Peaxi162Scf01651g00012 Peaxi162Scf01651t00001 Peaxi162Scf01807g00011 Peaxi162Scf01826g00015 Peaxi162Scf01853g00014
Peaxi162Scf02113t00003 Peaxi162Scf02154g00004 Peaxi162Scf02256g00001 Peaxi162Scf02754g00004 Peaxi162Scf03057t00002 Peaxi162Scf79583t00001

Regulon: Peaxi162Scf00503g00613 targets
